# Glycerolipid metabolism - Phaeobacter piscinae
KEGG pathway ppic00561
Organism: Phaeobacter piscinae (Prokaryotes > Bacteria > Alphaproteobacteria > Phaeobacter)
Derived from the reference map by orthology, which does not show that the pathway is active here.
Class: Metabolism > Lipid metabolism

[Reactions]
sn-Glycerol 3-phosphate => 1-Acyl-sn-glycerol 3-phosphate. sn-Glycerol 3-phosphate + Acyl-CoA <=> 1-Acyl-sn-glycerol 3-phosphate + CoA (R00851, EC 2.3.1.15). Catalysed by glycerol-3-phosphate O-acyltransferase: PhaeoP14_00303.
1-Acyl-sn-glycerol 3-phosphate => Phosphatidate. Phosphatidate + CoA <=> 1-Acyl-sn-glycerol 3-phosphate + Acyl-CoA (R02241, EC 2.3.1.51). Catalysed by 1-acyl-sn-glycerol-3-phosphate acyltransferase: PhaeoP14_00272.
Glycerol => sn-Glycerol 3-phosphate. ATP + Glycerol <=> ADP + sn-Glycerol 3-phosphate (R00847, EC 2.7.1.30). Catalysed by glycerol kinase: glpK (PhaeoP14_00045).
Acyl phosphate + sn-Glycerol 3-phosphate => 1-Acyl-sn-glycerol 3-phosphate. Acyl phosphate + sn-Glycerol 3-phosphate <=> 1-Acyl-sn-glycerol 3-phosphate + Orthophosphate (R12241, EC 2.3.1.275). Catalysed by acyl phosphate:glycerol-3-phosphate acyltransferase: plsY (PhaeoP14_00219).
Digalactosyl-diacylglycerol => 1,2-Diacyl-3-beta-D-galactosyl-sn-glycerol. Digalactosyl-diacylglycerol + H2O <=> 1,2-Diacyl-3-beta-D-galactosyl-sn-glycerol + D-Galactose (R04470, EC 3.2.1.22). Catalysed by alpha-galactosidase: PhaeoP14_00659.
D-Glyceraldehyde <=> D-Glycerate. D-Glyceraldehyde + NAD+ + H2O <=> D-Glycerate + NADH + H+ (R01752, EC 1.2.1.3). Catalysed by aldehyde dehydrogenase (NAD+): PhaeoP14_00036, PhaeoP14_03080, PhaeoP14_03101, betB (PhaeoP14_03484), PhaeoP14_03605, PhaeoP14_03820.
D-Glycerate => 2-Phospho-D-glycerate. D-Glycerate + ATP <=> 2-Phospho-D-glycerate + ADP (R08572, EC 2.7.1.165). Catalysed by glycerate 2-kinase: PhaeoP14_00111.
Acyl-[acyl-carrier protein] => Acyl phosphate. Acyl-[acyl-carrier protein] + Orthophosphate <=> Acyl phosphate + Acyl-carrier protein (R12240, EC 2.3.1.274). Catalysed by phosphate acyltransferase: PhaeoP14_01042.
